# Carbohydrate metabolism > oxidative pentose phosphate pathway > oxidative phase > 6-phosphogluconate dehydrogenase

Organism: Schrenkiella parvula
Source: MapMan bin assignment (PLAZA 5.0)

Genes assigned to this bin (3):
- Sp3g01420
- Sp7g00400
- SpUn0768_0010

Identifier: 3.9.1.3
Parent bin: Carbohydrate metabolism > oxidative pentose phosphate pathway > oxidative phase
